FMN biosynthesis in Inconstantimicrobium porci

Class: Cofactor biosynthesis. Proteins placed by automatic annotation (unreviewed entries).

Sub-pathway: FMN from riboflavin (ATP route)
Step 1 of 1: riboflavin kinase (EC 2.7.1.26); FAD synthase (EC 2.7.7.2). Genes: FYJ33_01720 (A0A7X2T061)
  riboflavin + ATP = FMN + ADP + H(+) [RHEA:14357]
  FMN + ATP + H(+) = FAD + diphosphate [RHEA:17237]
